A KEGG organism pathway
Organism: Porticoccus sp. Uisw_050_02 (Prokaryotes > Bacteria > other Gammaproteobacteria > Porticoccus)
Derived from the reference map by orthology, which does not show that the pathway is active here.
Only part of this genome's gene assignments is listed here.

Reactions
- L-Aspartate => N-(L-Arginino)succinate. ATP + L-Citrulline + L-Aspartate <=> AMP + Diphosphate + N-(L-Arginino)succinate (R01954, EC 6.3.4.5). Catalysed by argininosuccinate synthase: ABXT41_04855.

The pathway described above: Alanine, aspartate and glutamate metabolism - Porticoccus sp. Uisw_050_02
KEGG pathway port00250
Class: Metabolism > Amino acid metabolism
